AGORA2 Serratia marcescens UCI88: Reactions with no subsystem
Organism: Serratia marcescens UCI88
23 reactions and 6 genes.

reaction | equation | compartment | EC | gene rule | PMID
ATPS4pp: ATP synthase (four protons for one ATP), periplasmatic | ADP [cytosol] + 4 H+ [periplasm] + phosphate [cytosol] -> ATP [cytosol] + H2O [cytosol] + 3 H+ [cytosol] | several | - | - | -
CYTBDpp: cytochrome oxidase bd (ubiquinol-8: 2 protons), periplasmatic | 2 H+ [cytosol] + 0.5 O2 [cytosol] + Ubiquinol-8 [cytosol] -> H2O [cytosol] + 2 H+ [periplasm] + Ubiquinone-8 [cytosol] | several | - | - | -
FDH2pp: formate dehydrogenase (quinone-8: 2 protons), periplasmatic | Formate [cytosol] + 3 H+ [cytosol] + Ubiquinone-8 [cytosol] -> CO2 [cytosol] + 2 H+ [periplasm] + Ubiquinol-8 [cytosol] | several | - | - | -
FDMO: FMNH2-dependent monooxygenase | Reduced FMN + Isethionic acid + O2 -> FMN + glycolaldehyde + H2O + H+ + Sulfite | cytosol | 1.14.14.5 | Serratia_marcescens_UCI88__.RAST.CDS.1721 | -
FDMO2: FMNH2-dependent monooxygenase (methanesulfonate) | Reduced FMN + methanesulfonate + O2 -> formaldehyde + FMN + H2O + H+ + Sulfite | cytosol | 1.14.14.34, 1.14.14.5, 1.14.14. | Serratia_marcescens_UCI88__.RAST.CDS.1721 | -
FDMO3: FMNH2-dependent monooxygenase (ethanesulfonate) | ethanesulfonate + Reduced FMN + O2 -> Acetaldehyde + FMN + H2O + H+ + Sulfite | cytosol | - | Serratia_marcescens_UCI88__.RAST.CDS.1721 | -
FDMO4: FMNH2-dependent monooxygenase (butanesulfonate) | butanesulfonate + Reduced FMN + O2 -> Butanal + FMN + H2O + H+ + Sulfite | cytosol | 1.14.14.5 | Serratia_marcescens_UCI88__.RAST.CDS.1721 | -
FDMO5: FMN-dependent monooxygenase (hexanesulfonate) | Reduced FMN + hexanesulfonate + O2 -> FMN + H2O + H+ + hexanal + Sulfite | cytosol | - | Serratia_marcescens_UCI88__.RAST.CDS.1721 | -
FDMO6: FMNH2-dependent monooxygenase (sulfoacetate) | Reduced FMN + O2 + sulfoacetate -> FMN + glyoxylate + H2O + H+ + Sulfite | cytosol | - | Serratia_marcescens_UCI88__.RAST.CDS.1721 | -
FRDO: frdo | Reduced ferredoxin + NADP+ -> Oxidized ferredoxin + H+ + NADPH | cytosol | 1.18.1.2 | Serratia_marcescens_UCI88__.RAST.CDS.4854 | -
HYD1pp: hydrogenase (ubiquinone-8: 2 protons), periplasmatic | Hydrogen [cytosol] + 2 H+ [cytosol] + Ubiquinone-8 [cytosol] -> 2 H+ [periplasm] + Ubiquinol-8 [cytosol] | several | - | - | -
NADH5: NADH dehydrogenase (ubiquinone-8 ) | H+ + NADH + Ubiquinone-8 -> NAD+ + Ubiquinol-8 | cytosol | 1.6.5.3 | Serratia_marcescens_UCI88__.RAST.CDS.1886 or Serratia_marcescens_UCI88__.RAST.CDS.3666 | -
NADH6pp: NADH dehydrogenase (ubiquinone-8 & 3.5 protons), periplasmatic | 4.5 H+ [cytosol] + NADH [cytosol] + Ubiquinone-8 [cytosol] -> 3.5 H+ [periplasm] + NAD+ [cytosol] + Ubiquinol-8 [cytosol] | several | - | - | -
NO3R1pp: Nitrate reductase (Ubiquinol-8), periplasmatic | 2 H+ [cytosol] + Nitrate [cytosol] + Ubiquinol-8 [cytosol] -> H2O [cytosol] + 2 H+ [periplasm] + Nitrite [cytosol] + Ubiquinone-8 [cytosol] | several | - | - | -
NTRIR2x: nitrite Reductase (NADH) | 5 H+ + 3 NADH + Nitrite -> 2 H2O + 3 NAD+ + Ammonium | cytosol | 1.7.1.15 | Serratia_marcescens_UCI88__.RAST.CDS.4652 and unknown gene and Serratia_marcescens_UCI88__.RAST.CDS.4651 | -
NTRIR2y: Nitrite reductase (NADP) | 5 H+ + 3 NADPH + Nitrite -> 2 H2O + 3 NADP+ + Ammonium | cytosol | 1.7.1.4 | Serratia_marcescens_UCI88__.RAST.CDS.4651 or Serratia_marcescens_UCI88__.RAST.CDS.4652 | -
CYTBD2pp: cytochrome oxidase bd (menaquinol-8: 2 protons), periplasmatic | 2 H+ [cytosol] + Menaquinol 8 [cytosol] + 0.5 O2 [cytosol] -> H2O [cytosol] + 2 H+ [periplasm] + Menaquinone 8 [cytosol] | several | - | - | -
NADH10: NADH dehydrogenase (menaquinone-8 & 0 protons) | H+ + Menaquinone 8 + NADH -> Menaquinol 8 + NAD+ | cytosol | 1.6.5.3 | Serratia_marcescens_UCI88__.RAST.CDS.3666 or Serratia_marcescens_UCI88__.RAST.CDS.1886 | -
NO3R2pp: Nitrate reductase (Menaquinol-8), periplasmatic | 2 H+ [cytosol] + Menaquinol 8 [cytosol] + Nitrate [cytosol] -> H2O [cytosol] + 2 H+ [periplasm] + Menaquinone 8 [cytosol] + Nitrite [cytosol] | several | - | - | -
bio1 | 0.0030965 10-Formyltetrahydrofolate + 0.0030965 2-Demethylmenaquinone 8 + 0.0030965 5-Methyltetrahydrofolate + 0.0030965 acyl carrier protein + 0.025011 Peptidoglycan polymer (n subunits) + 0.0030965 Adenosylcobalamin + 0.42793 L-alanine + 0.0030965 S-Adenosyl-L-methionine + 0.2467 L-arginine + 0.20083 L-asparagine + 0.20083 L-aspartate + 40.1102 ATP + 0.0030965 calcium(2+) + 0.0030965 Chloride + 0.010648 cardiolipin (tetraoctadecanoyl, n-C18:0) + 0.010648 cardiolipin (14-methyl-hexadecanoyl, anteiso-C17) + 0.010648 cardiolipin (15-methyl-hexadecanoyl, iso-C17) + 0.0030965 CoA + 0.0030965 Co2+ + 0.025011 core oligosaccharide lipid A + 0.084104 CTP + 0.0030965 Cu2+ + 0.076147 L-cysteine + 0.012916 dATP + 0.019122 dCTP + 0.019122 dGTP + DNA replication + 0.02504 dTDP-L-rhamnose + 0.012916 dTTP + 0.0030965 FAD + 0.0030965 Fe2+ + 0.0030965 Fe3+ + 0.21909 L-glutamine + 0.21909 L-glutamate + 0.50987 Glycine + 0.0030965 Reduced glutathione + 0.13541 GTP + 35.5403 H2O + 0.079264 L-histidine + 0.2418 L-isoleucine + 0.0030965 potassium + 0.02504 KDO(2)-lipid IV(A) with laurate + 0.37539 L-leucine + 0.28544 L-lysine + 0.1278 L-methionine + 0.0030965 magnesium + 0.0030965 Mn2+ + 0.0030965 Menaquinone 8 + 0.0030965 NAD+ + 0.0030965 NADP+ + 0.010648 phosphatidylethanolamine (dioctadecanoyl, n-C18:0) + 0.010648 Phosphatidylethanolamine (14-methyl-hexadecanoyl, anteiso-C17) + 0.010648 Phosphatidylethanolamine (15-methyl-hexadecanoyl, iso-C17) + 0.010648 Phosphatidylglycerol (dioctadecanoyl, n-C18:0) + 0.010648 Phosphatidylglycerol (14-methyl-hexadecanoyl, anteiso-C17) + 0.010648 Phosphatidylglycerol (15-methyl-hexadecanoyl, iso-C17) + 0.15452 L-phenylalanine + 0.0030965 Protoheme + 0.18435 L-proline + Protein biosynthesis + 0.0030965 Putrescine + 0.0030965 Pyridoxal 5-phosphate + 0.0030965 Ubiquinone-8 + 0.0030965 Riboflavin + RNA transcription + 0.17946 L-serine + 0.0030965 Siroheme + 0.0030965 sulfate + 0.0030965 Spermidine + 0.0030965 5,6,7,8-Tetrahydrofolate + 0.0030965 Thiamine diphosphate + 0.21107 L-threonine + 0.047202 L-tryptophan + 0.12068 L-tyrosine + 0.025011 Undecaprenyl diphosphate + 0.090832 UTP + 0.35223 L-valine + 0.0030965 Zinc -> 0.025011 Peptidoglycan polymer (n-1 subunits) + 40 ADP + 0.0030965 apoprotein + Produced biomass + 0.0030965 Cobinamide + 0.0030965 5,6-Dimethylbenzimidazole + 40 H+ + 39.9969 phosphate + 0.48459 Diphosphate | cytosol | - | - | -
TMAOR1epp: Trimethylamine N-oxide reductase menaquinol 8 (extracellular) irreversible, periplasmatic | H+ [periplasm] + Menaquinol 8 [cytosol] + Trimethylamine N-oxide [periplasm] -> H2O [periplasm] + Menaquinone 8 [cytosol] + trimethylamine [periplasm] | several | - | - | -
TMAOR2epp: Trimethylamine N-oxide reductase demethylmenaquinol 8 (extracellular), periplasmatic | 2-Demethylmenaquinol 8 [cytosol] + H+ [periplasm] + Trimethylamine N-oxide [periplasm] <-> 2-Demethylmenaquinone 8 [cytosol] + H2O [periplasm] + trimethylamine [periplasm] | several | - | - | -
NADH9: NADH dehydrogenase (demethylmenaquinone-8 & 0 protons) | 2-Demethylmenaquinone 8 + H+ + NADH -> 2-Demethylmenaquinol 8 + NAD+ | cytosol | 1.6.5.3 | Serratia_marcescens_UCI88__.RAST.CDS.3666 or Serratia_marcescens_UCI88__.RAST.CDS.1886 | -

Genes: Serratia_marcescens_UCI88__.RAST.CDS.1721, Serratia_marcescens_UCI88__.RAST.CDS.4854, Serratia_marcescens_UCI88__.RAST.CDS.3666, Serratia_marcescens_UCI88__.RAST.CDS.1886, Serratia_marcescens_UCI88__.RAST.CDS.4652, Serratia_marcescens_UCI88__.RAST.CDS.4651